Organism: Oryza sativa ssp. indica
Source: MapMan bin assignment (PLAZA 5.0)

Genes assigned to this bin (2):
- OsR498G0305644000.01
- OsR498G0305141900.01

MapMan bin: Protein homeostasis > autophagy > initiation complex > kinase component ATG1
Identifier: 19.3.1.1
Parent bin: Protein homeostasis > autophagy > initiation complex
